Amino Acid Metabolism in Treponema azotonutricium ZAS 9
Subsystem of EMBL GEMs Treponema azotonutricium ZAS 9, a genome-scale metabolic model of Treponema azotonutricium ZAS 9. It holds 9 reactions and 8 genes.
The model file names no subsystems; reactions are grouped by the subsystem or pathway that their identifiers have in BiGG, VMH, KEGG or MetaCyc, so a group may be only a fragment of its pathway.

1. Citramalate synthase (CITMS)
   Acetyl-CoA + H2O + Pyruvate -> Coenzyme A + H+ + Citramalate  (cytosol)
   Genes: WP_015712522.1

2. Citramalate dehydratase (CITCIa)
   Citramalate <-> H2O + Citraconate  (cytosol)
   Genes: WP_015709984.1 and WP_015709985.1

3. 3-methylmalate hydratase (CITCIb), EC 4.2.1.35
   H2O + Citraconate <-> D-erythro-3-Methylmalate  (cytosol)
   Genes: WP_015709984.1 and WP_015709985.1

4. 3-methylmalate dehydrogenase (3MMD), EC 1.1.1
   Nicotinamide adenine dinucleotide + D-erythro-3-Methylmalate -> H+ + Nicotinamide adenine dinucleotide - reduced + 2-methyl-3-oxosuccinate  (cytosol)
   Genes: WP_015712521.1

5. 2-methyl-3-oxosuccinate decarboxylation (MOSDC), EC 4.1.1.3
   H+ + 2-methyl-3-oxosuccinate -> 2-Oxobutanoate + CO2  (cytosol)
   Genes: none (spontaneous)

6. Ornithine transacetylase (ORNTAC), EC 2.3.1.35
   N2-Acetyl-L-ornithine + L-Glutamate <-> N-Acetyl-L-glutamate + Ornithine  (cytosol)
   Genes: WP_015712221.1 or WP_015712359.1

7. Phenylacetate-CoA ligase (hydroxyphenylacetate) (PACCOAL2), EC 6.2.1.-
   ATP + Coenzyme A + 4-Hydroxyphenylacetate -> AMP + Diphosphate + 4 Hydroxyphenylacetyl CoA C29H42N7O18P3S  (cytosol)
   Genes: WP_015710673.1 or WP_015711992.1

8. Phenylacetate-CoA ligase (indoleacetate) (PACCOAL3)
   ATP + Coenzyme A + Indole 3 acetate -> AMP + Diphosphate + S-2-(indol-3-yl)acetyl-CoA  (cytosol)
   Genes: WP_015710673.1 or WP_015711992.1

9. Phosphoserine:homoserine phosphotransferase (STPT1)
   L-Homoserine + O-Phospho-L-serine -> O-Phospho-L-homoserine + L-Serine  (cytosol)

Genes: WP_015712521.1, WP_015709984.1, WP_015709985.1, WP_015712522.1, WP_015712221.1, WP_015712359.1, WP_015710673.1, WP_015711992.1